alpha-Linolenic acid metabolism - Actinacidiphila reveromycinica
KEGG pathway arev00592
Organism: Actinacidiphila reveromycinica (Prokaryotes > Bacteria > Actinomycetota > Actinacidiphila)
Projected from a reference pathway through KEGG orthologs, so not all of it need apply to this organism.
Class: Metabolism > Lipid metabolism

Reactions
* OPC8-CoA => trans-2-Enoyl-OPC8-CoA. OPC8-CoA + FAD <=> trans-2-Enoyl-OPC8-CoA + FADH2 (R07888, EC 1.3.3.6). Catalysed by acyl-CoA oxidase: RVR_4610.
* 3-Oxo-OPC8-CoA => OPC6-CoA. OPC6-CoA + Acetyl-CoA <=> CoA + 3-Oxo-OPC8-CoA (R07891, EC 2.3.1.16). Catalysed by acetyl-CoA acyltransferase: RVR_7949.
* OPC6-CoA => trans-2-Enoyl-OPC6-CoA. OPC6-CoA + FAD <=> trans-2-Enoyl-OPC6-CoA + FADH2 (R07892, EC 1.3.3.6). Catalysed by acyl-CoA oxidase: RVR_4610.
* 3-Oxo-OPC6-CoA => OPC4-CoA. OPC4-CoA + Acetyl-CoA <=> CoA + 3-Oxo-OPC6-CoA (R07895, EC 2.3.1.16). Catalysed by acetyl-CoA acyltransferase: RVR_7949.
* OPC4-CoA => trans-2-Enoyl-OPC4-CoA. OPC4-CoA + FAD <=> trans-2-Enoyl-OPC4-CoA + FADH2 (R07896, EC 1.3.3.6). Catalysed by acyl-CoA oxidase: RVR_4610.
* 3-Oxo-OPC4-CoA => (+)-7-Isojasmonic acid CoA. (+)-7-Isojasmonic acid CoA + Acetyl-CoA <=> CoA + 3-Oxo-OPC4-CoA (R07899, EC 2.3.1.16). Catalysed by acetyl-CoA acyltransferase: RVR_7949.
